Proteasomal Pup-dependent pathway in Actinoplanes digitatis

Class: Protein degradation. Proteins placed by automatic annotation (unreviewed entries).

Other members. Genes: prcA (BJ971_002881, A0A7W7HWZ9), prcB (BJ971_002880, A0A7W7HX05), pafA (BJ971_002883, A0A7W7HX22), pup (BJ971_002878, A0A7W7MQ33)
